# Protein homeostasis > ubiquitin-proteasome system > membrane-associated protein degradation > ER-associated protein degradation (ERAD) > substrate extraction

Organism: Allium sativum
Source: MapMan bin assignment (PLAZA 5.0)

Protein homeostasis > ubiquitin-proteasome system > membrane-associated protein degradation > ER-associated protein degradation (ERAD) > substrate extraction > substrate-to-CDC48 bridging factor (PUX1) (2):
- Asa8G04366
- Asa4G03046

Protein homeostasis > ubiquitin-proteasome system > membrane-associated protein degradation > ER-associated protein degradation (ERAD) > substrate extraction > membrane protein retrotranslocase (DFM1) (7):
- Asa4G05775
- Asa7G04249
- Asa4G05103
- Asa7G01843
- Asa4G00893
- Asa8G00205
- Asa8G02393

Identifier: 19.2.4.2.2
Parent bin: Protein homeostasis > ubiquitin-proteasome system > membrane-associated protein degradation > ER-associated protein degradation (ERAD)
Child terms with annotated genes: Protein homeostasis > ubiquitin-proteasome system > membrane-associated protein degradation > ER-associated protein degradation (ERAD) > substrate extraction > substrate-to-CDC48 bridging factor (PUX1) (2); Protein homeostasis > ubiquitin-proteasome system > membrane-associated protein degradation > ER-associated protein degradation (ERAD) > substrate extraction > membrane protein retrotranslocase (DFM1) (7)
